Organism: Mus musculus
Source: Rat Genome Database disease ontology annotations
Evidence codes: ISO sequence orthology

Genes annotated directly (3):
- Ccr2 (C-C motif chemokine receptor 2): ISO PMID:20582977
- Kras (Kras proto-oncogene, GTPase): ISO PMID:23564351
- Pdgfra (platelet derived growth factor receptor, alpha polypeptide): treatment, ISO PMID:22348015

Disease: myeloid sarcoma
An extramedullary tumor of immature MYELOID CELLS or MYELOBLASTS. Granulocytic sarcoma usually occurs with or follows the onset of ACUTE MYELOID LEUKEMIA.
Identifier: DOID:8683
Synonyms: Chloroma; chloromas; Extramedullary Myeloid Cell Tumor; extramedullary myeloid tumor; Granulocytic Sarcoma; Granulocytic Sarcomas
Parent terms: is a sarcoma; is a hematologic cancer; is a myeloid leukemia
